L-valine biosynthesis in Knoellia aerolata DSM 18566

Class: Amino-acid biosynthesis. Proteins placed by automatic annotation (unreviewed entries).

Sub-pathway: L-valine from pyruvate
Step 1 of 4: acetolactate synthase (EC 2.2.1.6). Genes: N801_13915 (A0A0A0K2V3), N801_13910 (A0A0A0K4A2)
  2 pyruvate + H(+) = (2S)-2-acetolactate + CO2 [RHEA:25249]
Step 2 of 4: ketol-acid reductoisomerase (NADP(+)) (EC 1.1.1.86); ketol-acid reductoisomerase [NAD(P)(+)] (EC 1.1.1.383). Genes: ilvC (N801_13920, A0A0A0JZN0)
  (2R)-2,3-dihydroxy-3-methylbutanoate + NADP(+) = (2S)-2-acetolactate + NADPH + H(+) [RHEA:22068]
  (2R,3R)-2,3-dihydroxy-3-methylpentanoate + NADP(+) = (S)-2-ethyl-2-hydroxy-3-oxobutanoate + NADPH + H(+) [RHEA:13493]
Step 3 of 4: dihydroxy-acid dehydratase (EC 4.2.1.9). Genes: ilvD (N801_13905, A0A0A0JYV9)
  (2R,3R)-2,3-dihydroxy-3-methylpentanoate = (S)-3-methyl-2-oxopentanoate + H2O [RHEA:27694]
  (2R)-2,3-dihydroxy-3-methylbutanoate = 3-methyl-2-oxobutanoate + H2O [RHEA:24809]
Step 4 of 4: branched-chain-amino-acid transaminase (EC 2.6.1.42). Genes: N801_13970 (A0A0A0JZN4)
  L-valine + 2-oxoglutarate = 3-methyl-2-oxobutanoate + L-glutamate [RHEA:24813]
  L-leucine + 2-oxoglutarate = 4-methyl-2-oxopentanoate + L-glutamate [RHEA:18321]
  L-isoleucine + 2-oxoglutarate = (S)-3-methyl-2-oxopentanoate + L-glutamate [RHEA:24801]
